Organism: Modestobacter caceresii. Proteins placed by automatic annotation (unreviewed entries).

Sub-pathway: L-histidine from 5-phospho-alpha-D-ribose 1-diphosphate
Step 1 of 9: ATP phosphoribosyltransferase (EC 2.4.2.17). Genes: hisG (IN07_08280, A0A098Y9P0)
  1-(5-phospho-beta-D-ribosyl)-ATP + diphosphate = 5-phospho-alpha-D-ribose 1-diphosphate + ATP [RHEA:18473]
Step 2 of 9: phosphoribosyl-ATP diphosphatase (EC 3.6.1.31). Genes: hisE (IN07_08285, A0A098Y9X0)
  1-(5-phospho-beta-D-ribosyl)-ATP + H2O = 1-(5-phospho-beta-D-ribosyl)-5'-AMP + diphosphate + H(+) [RHEA:22828]
Step 3 of 9: phosphoribosyl-AMP cyclohydrolase (EC 3.5.4.19); phosphoribosyl-ATP diphosphatase (EC 3.6.1.31). Genes: hisI (IN07_23030, A0A098Y223)
  1-(5-phospho-beta-D-ribosyl)-5'-AMP + H2O = 1-(5-phospho-beta-D-ribosyl)-5-[(5-phospho-beta-D-ribosylamino)methylideneamino]imidazole-4-carboxamide [RHEA:20049]
  1-(5-phospho-beta-D-ribosyl)-ATP + H2O = 1-(5-phospho-beta-D-ribosyl)-5'-AMP + diphosphate + H(+) [RHEA:22828]
Step 4 of 9: 1-(5-phosphoribosyl)-5-[(5-phosphoribosylamino)methylideneamino]imidazole-4-carboxamide isomerase (EC 5.3.1.16). Genes: hisA (IN07_22985, A0A098Y251)
  1-(5-phospho-beta-D-ribosyl)-5-[(5-phospho-beta-D-ribosylamino)methylideneamino]imidazole-4-carboxamide = 5-[(5-phospho-1-deoxy-D-ribulos-1-ylimino)methylamino]-1-(5-phospho-beta-D-ribosyl)imidazole-4-carboxamide [RHEA:15469]
Step 5 of 9: imidazole glycerol-phosphate synthase (EC 4.3.2.10). Genes: hisF (IN07_22995, A0A098Y482)
  5-[(5-phospho-1-deoxy-D-ribulos-1-ylimino)methylamino]-1-(5-phospho-beta-D-ribosyl)imidazole-4-carboxamide + L-glutamine = D-erythro-1-(imidazol-4-yl)glycerol 3-phosphate + 5-amino-1-(5-phospho-beta-D-ribosyl)imidazole-4-carboxamide + L-glutamate + H(+) [RHEA:24793]
Step 5 of 9: imidazole glycerol-phosphate synthase (EC 4.3.2.10); glutaminase (EC 3.5.1.2). Genes: hisH (IN07_22960, A0A098Y270)
  5-[(5-phospho-1-deoxy-D-ribulos-1-ylimino)methylamino]-1-(5-phospho-beta-D-ribosyl)imidazole-4-carboxamide + L-glutamine = D-erythro-1-(imidazol-4-yl)glycerol 3-phosphate + 5-amino-1-(5-phospho-beta-D-ribosyl)imidazole-4-carboxamide + L-glutamate + H(+) [RHEA:24793]
  L-glutamine + H2O = L-glutamate + NH4(+) [RHEA:15889]
Step 6 of 9: imidazoleglycerol-phosphate dehydratase (EC 4.2.1.19). Genes: hisB (IN07_22950, A0A098Y248)
  D-erythro-1-(imidazol-4-yl)glycerol 3-phosphate = 3-(imidazol-4-yl)-2-oxopropyl phosphate + H2O [RHEA:11040]
Step 8 of 9: histidinol-phosphatase (EC 3.1.3.15). Genes: IN07_22320 (A0A098Y1B0), IN07_09635 (A0A098Y8S3)
  L-histidinol phosphate + H2O = L-histidinol + phosphate [RHEA:14465]
Step 9 of 9: histidinol dehydrogenase (EC 1.1.1.23). Genes: hisD (IN07_22940, A0A098Y0P5)
  L-histidinol + 2 NAD(+) + H2O = L-histidine + 2 NADH + 3 H(+) [RHEA:20641]

Pathway: L-histidine biosynthesis (amino-acid biosynthesis) in Modestobacter caceresii.
